Purine nucleoside salvage in Naasia lichenicola

Class: Purine metabolism. Proteins placed by automatic annotation (unreviewed entries).

Member: purine-nucleoside phosphorylase (EC 2.4.2.1). Genes: E6C64_09510 (A0A4V3WT72)
  a purine 2'-deoxy-D-ribonucleoside + phosphate = a purine nucleobase + 2-deoxy-alpha-D-ribose 1-phosphate [RHEA:36431]
